Organism: Danaus chrysippus. Proteins placed by automatic annotation (unreviewed entries).

Sub-pathway: S-methyl-5-thio-alpha-D-ribose 1-phosphate from S-methyl-5'-thioadenosine (phosphorylase route)
Step 1 of 1: S-methyl-5'-thioadenosine phosphorylase (EC 2.4.2.28). Genes: DCHRY22_LOCUS8378 (A0A8J2QR40)
  S-methyl-5'-thioadenosine + phosphate = 5-(methylsulfanyl)-alpha-D-ribose 1-phosphate + adenine [RHEA:11852]

Sub-pathway: L-methionine from S-methyl-5-thio-alpha-D-ribose 1-phosphate
Step 1 of 6: S-methyl-5-thioribose-1-phosphate isomerase (EC 5.3.1.23). Genes: DCHRY22_LOCUS1608 (A0A8J2VQ84)
  5-(methylsulfanyl)-alpha-D-ribose 1-phosphate = 5-(methylsulfanyl)-D-ribulose 1-phosphate [RHEA:19989]
Step 2 of 6: methylthioribulose 1-phosphate dehydratase (EC 4.2.1.109). Genes: DCHRY22_LOCUS3948 (A0A8J2QGV8)
  5-(methylsulfanyl)-D-ribulose 1-phosphate = 5-methylsulfanyl-2,3-dioxopentyl phosphate + H2O [RHEA:15549]
Step 3 of 6: acireductone synthase (EC 3.1.3.77). Genes: DCHRY22_LOCUS6269 (A0A8J2QLH8)
  5-methylsulfanyl-2,3-dioxopentyl phosphate + H2O = 1,2-dihydroxy-5-(methylsulfanyl)pent-1-en-3-one + phosphate [RHEA:21700]
Step 5 of 6: acireductone dioxygenase (Ni(2+)-requiring) (EC 1.13.11.53); acireductone dioxygenase (Fe(2+)-requiring) (EC 1.13.11.54). Genes: DCHRY22_LOCUS14312 (A0A8J2WAU6)
  1,2-dihydroxy-5-(methylsulfanyl)pent-1-en-3-one + O2 = 3-(methylsulfanyl)propanoate + CO + formate + 2 H(+) [RHEA:14161]
  1,2-dihydroxy-5-(methylsulfanyl)pent-1-en-3-one + O2 = 4-methylsulfanyl-2-oxobutanoate + formate + 2 H(+) [RHEA:24504]

Pathway: L-methionine biosynthesis via salvage pathway (amino-acid biosynthesis) in Danaus chrysippus.
